# Base excision repair - Pseudomonadaceae bacterium T75
KEGG pathway pbau03410
Organism: Pseudomonadaceae bacterium T75 (Prokaryotes > Bacteria > other Gammaproteobacteria > unclassified Pseudomonadaceae)
Genes are placed on KEGG's reference pathway by orthology. The organism may not use every step.
Class: Genetic Information Processing > Replication and repair

Genes
- nth (OS670_07705): endonuclease III [K10773; EC 3.2.2.-, 4.2.99.18]
- ung (OS670_07655): uracil-DNA glycosylase [K03648; EC 3.2.2.27]
- mutY (OS670_13955): A/G-specific adenine glycosylase [K03575; EC 3.2.2.31]
- OS670_17780: DNA-3-methyladenine glycosylase [K03652; EC 3.2.2.21]
- mutM (OS670_11185): bifunctional DNA-formamidopyrimidine glycosylase/DNA-(apurinic or apyrimidinic site) lyase [K10563; EC 3.2.2.23, 4.2.99.18]
- OS670_16100: endonuclease [K05522; EC 3.2.2.-, 4.2.99.18]
- OS670_03970: DNA-3-methyladenine glycosylase [K01247; EC 3.2.2.21]
- OS670_12645: DNA-3-methyladenine glycosylase I [K01246; EC 3.2.2.20]
- OS670_11000: TIGR03915 family putative DNA repair protein [K21929; EC 3.2.2.27]
- OS670_11260: uracil-DNA glycosylase [K21929; EC 3.2.2.27]
- xthA (OS670_02375): exodeoxyribonuclease III [K01142; EC 3.1.11.2]
- OS670_10350: exodeoxyribonuclease III [K01142; EC 3.1.11.2]
- OS670_18160: exodeoxyribonuclease III [K01142; EC 3.1.11.2]
- polA (OS670_11910): DNA polymerase I [K02335; EC 2.7.7.7]
- recJ (OS670_19785): single-stranded-DNA-specific exonuclease RecJ [K07462; EC 3.1.-.-]
- ligA (OS670_01745): NAD-dependent DNA ligase LigA [K01972; EC 6.5.1.2]
- ligB (OS670_10845): NAD-dependent DNA ligase LigB [K01972; EC 6.5.1.2]
